MapMan bin: Protein homeostasis > ubiquitin-proteasome system > ubiquitin-fold protein deconjugation > RUB deconjugation > COP9 signalosome complex > component CSN1
Species: Lonicera japonica
Database: MapMan bin assignment (PLAZA 5.0)
Identifier: 19.2.3.3.1.1
Parent bin: Protein homeostasis > ubiquitin-proteasome system > ubiquitin-fold protein deconjugation > RUB deconjugation > COP9 signalosome complex

Genes assigned to this bin (1):
- Lj7C518G12
